Pathway: IgSF CAM signaling - Euwallacea fornicatus (polyphagous shot-hole borer)
KEGG pathway efor04517
Organism: Euwallacea fornicatus (polyphagous shot-hole borer) (Eukaryotes > Animals > Insects > Coleoptera)
Genes are placed on KEGG's reference pathway by orthology. The organism may not use every step.
Only part of this genome's gene assignments is listed here.

Interactions and regulation (reference wiring, genes placed by orthology)
* Nrg binds Nrg.
* Nrg activates PlexB/PlexA and 136344401 [ANK2].
* 136344401 [ANK2] binds kst/beta-Spec/alpha-Spec.
* Fak activates Src64B.
* Src64B activates Rho1.
* NetA binds 136348342 [UNC5].
* 136348342 [UNC5] activates csw.
* Src64B activates 136348342 [UNC5] by phosphorylation.
* Fak activates 136348342 [UNC5] by phosphorylation.
* Pak activates Cdc42 and Mtl.
* sl activates D-myo-Inositol 1,4,5-trisphosphate.
* cno activates Rap1.
* PDZ-GEF activates Rap1.
* sli binds robo1/136339857 [ROBO2].
* robo1/136339857 [ROBO2] activates Abl.
* robo1/136339857 [ROBO2] inhibits Akt.
* Abl inhibits arm by phosphorylation.
* Akt inhibits 136340767 [GSK3B] by phosphorylation.
* 136340767 [GSK3B] inhibits arm by phosphorylation.
* Magi activates Rap1.
* The complex of 136341935 [WASL] + Pak activates 136340261 [ACTB_G1] group (136340261 [ACTB_G1], 136340262 [ACTB_G1], 136341003 [ACTB_G1], 136346230 [ACTB_G1]).
* cora binds alpha-Spec.
* Cdc42 activates IRSp53.
* IRSp53 indirectly activates 136340261 [ACTB_G1] group.
* Pax inhibits Arf51F.
* Arf51F activates Mtl.
* Lar binds Lar.
* Lar activates Liprin-alpha and the complex of ckn + CASK.
* Liprin-alpha activates Grip.
* kek3 binds Lar.
* sns binds sns.
* sns activates pyd and the complex of baz + par-6 + 136341335 [PRKCI].
* pyd indirectly activates Magi.
* Magi activates 136340261 [ACTB_G1] group.
* 136341935 [WASL] indirectly activates Arpc5 group (Arpc5, Arpc4, Arp3, Arp2, Arpc2, 136342802 [ARPC3]).
* Arpc5 group activates 136340261 [ACTB_G1] group.
* Rho1/Mtl indirectly activates Fak, Pax and 136341199 [MYLK].
* Rho1/Mtl activates Actn.
* Actn binds 136340261 [ACTB_G1] group.
* Pkc53E indirectly activates 136350748 [P38], bsk and rl.
* Dok indirectly activates vap.
* cno activates smash, Actn, CAP, Vinc and Cdc42.
* smash activates 136340261 [ACTB_G1] group.
* Actn activates 136340261 [ACTB_G1] group.
* CAP activates 136340261 [ACTB_G1] group.
* Vinc activates 136340261 [ACTB_G1] group.
* CASK indirectly activates 136340261 [ACTB_G1] group.
* vari indirectly activates 136340261 [ACTB_G1] group.
* sl indirectly activates Calcium cation.
* sl indirectly activates rl.
* cora indirectly activates 136340261 [ACTB_G1] group.
* drk indirectly activates Pi3K21B/Pi3K92E.
* Pi3K21B/Pi3K92E indirectly activates Akt.
* Vav indirectly activates sl.
* Pi3K21B/Pi3K92E indirectly activates Pdk1.
* Pdk1 indirectly activates Akt.

Genes
* 136341199: myosin-light-chain kinase [K00907; EC 2.7.11.18]
* Pi3K92E (136343286): phosphatidylinositol-4,5-bisphosphate 3-kinase catalytic subunit alpha/beta/delta [K00922; EC 2.7.1.153]
* sl (136339828): phosphatidylinositol phospholipase C, gamma-1 [K01116; EC 3.1.4.11]
* arm (136343463): catenin beta 1 [K02105]
* Pi3K21B (136350376): phosphoinositide-3-kinase regulatory subunit alpha/beta/delta [K02649]
* Pkc53E (136347481): classical protein kinase C alpha type [K02677; EC 2.7.11.13]
* 136340767: glycogen synthase kinase 3 beta [K03083; EC 2.7.11.26]
* 136346914: TNF receptor-associated factor 6 [K03175; EC 2.3.2.27]
* baz (136348344): partitioning defective protein 3 [K04237]
* vap (136343621): Ras GTPase-activating protein 1 [K04352]
* Rap1 (136348556): Ras-related protein Rap-1A [K04353]
* Cad96Ca (136339675): fibroblast growth factor receptor 1 [K04362; EC 2.7.10.1]
* drk (136346512): growth factor receptor-bound protein 2 [K04364]
* Dsor1 (136350680): mitogen-activated protein kinase kinase 1 [K04368; EC 2.7.12.2]
* rl (136342913): mitogen-activated protein kinase 1/3 [K04371; EC 2.7.11.24]
* Mtl (136346423): ras-related C3 botulinum toxin substrate 1 [K04392]
* Cdc42 (136350244): cell division control protein 42 [K04393]
* Pak (136350910): p21-activated kinase 1 [K04409; EC 2.7.11.1]
* bsk (136339953): mitogen-activated protein kinase 8/9/10 (c-Jun N-terminal kinase) [K04440; EC 2.7.11.24]
* 136350748: p38 MAP kinase [K04441; EC 2.7.11.24]
* Akt (136343682): RAC serine/threonine-protein kinase [K04456; EC 2.7.11.1]
* Rho1 (136349108): Ras homolog gene family, member A [K04513]
* Appl (136339476): amyloid beta A4 protein [K04520]
* shaker (136346094): potassium voltage-gated channel Shaker-related subfamily A member 1 [K04874]
* 136339014: interleukin 1 receptor accessory protein-like [K05170]
* IRSp53 (136339059): BAI1-associated protein 2 [K05627]
* Magi (136350508): atrophin-1 interacting protein 3 (BAI1-associated protein 1) [K05631]
* 136340261: actin-5C-like [K05692]
* 136340262: actin-5C [K05692]
* 136341003: actin, muscle [K05692]
* 136346230: actin, muscle-like [K05692]
* Lar (136346212): receptor-type tyrosine-protein phosphatase F [K05695; EC 3.1.3.48]
* Actn (136347975): (RefSeq) alpha-actinin, sarcomeric isoform X1 [K05699]
* Vinc (136347673): (RefSeq) vinculin isoform X1 [K05700]
* pyd (136338717): (RefSeq) tight junction protein ZO-1 isoform X1 [K05701]
* cno (136344254): afadin [K05702]
* Src64B (136348272): tyrosine-protein kinase Src [K05704; EC 2.7.10.2]
* mys (136340115): integrin beta 1 [K05719]
* Fak (136346372): focal adhesion kinase 1 [K05725; EC 2.7.10.2]
* Csk (136350593): C-terminal Src kinase [K05728; EC 2.7.10.4]
* Vav (136345308): guanine nucleotide exchange factor VAV [K05730]
* Arpc5 (136349701): (RefSeq) actin-related protein 2\/3 complex subunit 5-C [K05754]
* Arpc4 (136342674): (RefSeq) actin-related protein 2\/3 complex subunit 4 [K05755]
* 136342802: actin-related protein 2\/3 complex subunit 3-like [K05756]
* Arpc2 (136347440): (RefSeq) actin-related protein 2\/3 complex subunit 2 [K05758]
* Pax (136343498): paxillin [K05760]
* 136341335: atypical protein kinase C-like [K06069; EC 2.7.11.13]
* smash (136350579): F-box protein 20 [K06084]
* CAP (136347269): sorbin and SH3 domain containing protein 1 [K06086]
* par-6 (136342134): partitioning defective protein 6 [K06093]
* 136341414: multiple PDZ domain protein [K06095]
* CASK (136341071): calcium/calmodulin-dependent serine protein kinase [K06103; EC 2.7.11.1]
* alpha-Spec (136341165): (RefSeq) spectrin alpha chain isoform X1 [K06114]
* beta-Spec (136344086): (RefSeq) spectrin beta chain isoform X1 [K06115]
* kst (136345934): (RefSeq) spectrin beta chain isoform X1 [K06115]
* Pdk1 (136339937): 3-phosphoinositide dependent protein kinase-1 [K06276; EC 2.7.11.1]
* Fas2 (136341293): neural cell adhesion molecule [K06491]
* Abl (136344461): abelson tyrosine-protein kinase 1 [K06619; EC 2.7.10.2]
* 136339857: roundabout, axon guidance receptor 2 [K06754]
* robo1 (136341230): roundabout, axon guidance receptor 2 [K06754]
* Nrg (136350612): neuronal cell adhesion molecule [K06756]
* PlexB (136350618): plexin A [K06820]
* PlexA (136350770): plexin A [K06820]
* sli (136341166): slit 2 [K06839]
* NetA (136344906): netrin 1 [K06843]
* csw (136350210): tyrosine-protein phosphatase non-receptor type 11 [K07293; EC 3.1.3.48]
* 136339304: tubulin alpha-1 chain [K07374]
* 136340021: tubulin alpha-8 chain-like [K07374]
* 136346043: tubulin alpha-3 chain [K07374]
* 136346904: tubulin alpha-1 chain-like [K07374]
* 136350839: tubulin alpha-1 chain-like [K07374]
* 136341001: tubulin beta chain-like [K07375]
* 136344669: tubulin beta-1 chain [K07375]
* betaTub60D (136344850): (RefSeq) tubulin beta-3 chain [K07375]
* Nlg3 (136342142): neuroligin-4, Y-linked [K07378]
* 136342229: neuroligin-1-like isoform X1 [K07378]
* Nrx-IV (136345458): contactin associated protein-like 2 [K07380]
* 136348342: netrin receptor unc-5 [K07521]
* kek3 (136343062): netrin-G1 ligand [K07523]
* Arf51F (136350778): ADP-ribosylation factor 6 [K07941]
* PDZ-GEF (136344776): Rap guanine nucleotide exchange factor 2 [K08018]
* 136344401: ankyrin-3-like isoform X1 [K09255]
* zip (136347443): (RefSeq) myosin heavy chain, non-muscle isoform X1 [K10352]
* 136342394: dynein light chain 1, cytoplasmic isoform X1 [K10418]
* Mlc-c (136343868): (RefSeq) myosin-2 essential light chain isoform X1 [K12751]
* sqh (136349432): (RefSeq) myosin regulatory light chain sqh [K12757]
* Arp2 (136349265): (RefSeq) actin-related protein 2 isoform X1 [K17260]
* Arp3 (136349330): (RefSeq) actin-related protein 3 [K18584]
* mim (136348065): metastasis suppressor protein 1 [K20128]
* Dok (136345521): docking protein 2 [K20234]
* Grip (136345252): glutamate receptor-interacting protein [K20251]
* ckn (136339351): CASK-interacting protein [K21952]
* 136341935: actin nucleation-promoting factor WASL-like [K23612]
* cora (136347962): band 4.1-like protein 1/2/3 [K23961]
* sns (136347688): nephrin [K24496]
* Liprin-alpha (136345915): liprin-alpha [K26226]
* vari (136341820): MAGUK p55 subfamily member 6 [K28619]
